Propanoate metabolism - Enterocloster bolteae
KEGG pathway cbol00640
Organism: Enterocloster bolteae (Prokaryotes > Bacteria > Clostridia > Enterocloster)
Derived from the reference map by orthology, which does not show that the pathway is active here.
Class: Metabolism > Carbohydrate metabolism

Reactions
(S)-Methylmalonyl-CoA <=> (R)-Methylmalonyl-CoA. (R)-Methylmalonyl-CoA <=> (S)-Methylmalonyl-CoA (R02765, EC 5.1.99.1). Catalysed by methylmalonyl-CoA/ethylmalonyl-CoA epimerase: CGC65_24785.
Oxaloacetate + Propanoyl-CoA <=> 2-Methylcitrate. 2-Methylcitrate + CoA <=> Propanoyl-CoA + Oxaloacetate + H2O (R00931, EC 2.3.3.5). Catalysed by 2-methylcitrate synthase: CGC65_15380, CGC65_17440.
Propanoyl-CoA => 2-Oxobutanoate. 2 Oxidized ferredoxin + 2-Oxobutanoate + CoA <=> 2 Reduced ferredoxin + Propanoyl-CoA + CO2 + 2 H+ (R01199, EC 1.2.7.1). Catalysed by pyruvate ferredoxin oxidoreductase alpha subunit: porA (CGC65_18960); pyruvate ferredoxin oxidoreductase beta subunit: CGC65_18955; pyruvate ferredoxin oxidoreductase delta subunit: CGC65_18965; pyruvate ferredoxin oxidoreductase gamma subunit: CGC65_18970.
Propanoyl phosphate <=> Propanoyl-CoA. Propanoyl-CoA + Orthophosphate <=> Propanoyl phosphate + CoA (R00921, EC 2.3.1.8). Catalysed by phosphate acetyltransferase: pta (CGC65_15645); putative phosphotransacetylase: CGC65_05150, CGC65_23895.
2-Oxobutanoate <=> Propanoyl-CoA. 2-Oxobutanoate + CoA <=> Propanoyl-CoA + Formate (R06987, EC 2.3.1.54). Catalysed by formate C-acetyltransferase: pflB (CGC65_28105).
Enzyme N6-(dihydrolipoyl)lysine => Enzyme N6-(lipoyl)lysine. Enzyme N6-(dihydrolipoyl)lysine + NAD+ <=> Enzyme N6-(lipoyl)lysine + NADH + H+ (R07618, EC 1.8.1.4). Catalysed by dihydrolipoyl dehydrogenase: lpdA (CGC65_05135), lpdA (CGC65_10745), lpdA (CGC65_24080), lpdA (CGC65_25375), lpdA (CGC65_29370).
Propanoate <=> Propanoyl-CoA. Acetyl-CoA + Propanoate <=> Acetate + Propanoyl-CoA (R00928, EC 2.8.3.1). Catalysed by propionate CoA-transferase: CGC65_20155, CGC65_20335, CGC65_24790.
Propanoate <=> Propanoyl phosphate. ATP + Propanoate <=> ADP + Propanoyl phosphate (R01353, EC 2.7.2.1). Catalysed by acetate kinase: CGC65_15640.
Acetyl-CoA => Malonyl-CoA. ATP + Acetyl-CoA + HCO3- <=> ADP + Orthophosphate + Malonyl-CoA (R00742, EC 6.4.1.2). Catalysed by acetyl-CoA carboxylase, biotin carboxylase subunit: accC (CGC65_00415); acetyl-CoA carboxylase biotin carboxyl carrier protein: accB (CGC65_00405).
2-Hydroxybutanoic acid <=> 2-Oxobutanoate. 2-Hydroxybutanoic acid + NAD+ <=> 2-Oxobutanoate + NADH + H+ (R01000, EC 1.1.1.27). Catalysed by L-lactate dehydrogenase: CGC65_07150.
Glycerone phosphate => Methylglyoxal. Glycerone phosphate <=> Methylglyoxal + Orthophosphate (R01016, EC 4.2.3.3). Catalysed by methylglyoxal synthase: mgsA (CGC65_15270), CGC65_28570.
Hydroxyacetone => Propane-1,2-diol. Propane-1,2-diol + NAD+ <=> Hydroxyacetone + NADH + H+ (R10717, EC 1.1.1.6). Catalysed by glycerol dehydrogenase: CGC65_01930.
Propane-1,2-diol <=> (S)-Lactaldehyde. Propane-1,2-diol + NAD+ <=> (S)-Lactaldehyde + NADH + H+ (R02257, EC 1.1.1.77). Catalysed by lactaldehyde reductase: CGC65_21450.
Methylglyoxal => Hydroxyacetone. Methylglyoxal + NADH + H+ <=> Hydroxyacetone + NAD+ (R10718, EC 1.1.1.-). Catalysed by methylglyoxal reductase: CGC65_28270.
(S)-Lactaldehyde <=> Methylglyoxal. (S)-Lactaldehyde + NAD+ <=> Methylglyoxal + NADH + H+ (R10715, EC 1.1.1.6). Catalysed by glycerol dehydrogenase: CGC65_01930.
Propanal => Propane-1-ol. Propane-1-ol + NAD+ <=> Propanal + NADH + H+ (R02377, EC 1.1.1.202). Catalysed by 1-propanol dehydrogenase: CGC65_23880.
Propanal => Propanoyl-CoA. Propanal + NAD+ + CoA <=> Propanoyl-CoA + NADH + H+ (R09097, EC 1.2.1.87). Catalysed by propionaldehyde dehydrogenase: CGC65_23885, CGC65_23910.
(S)-Lactate <=> Lactoyl-CoA. Lactoyl-CoA + Propanoate <=> (S)-Lactate + Propanoyl-CoA (R01449, EC 2.8.3.1). Catalysed by propionate CoA-transferase: CGC65_20155, CGC65_20335, CGC65_24790.
